Iron-sulfur cluster biosynthesis in Photobacterium lutimaris

Class: Cofactor biosynthesis. Proteins placed by automatic annotation (unreviewed entries).

Member: cysteine desulfurase (EC 2.8.1.7). Genes: iscS (C9I99_19590, A0A2T3IUG2)
  (sulfur carrier)-H + L-cysteine = (sulfur carrier)-SH + L-alanine [RHEA:43892]
